Organism: Ananas comosus
Source: MapMan bin assignment (PLAZA 5.0)

Genes assigned to this bin (1):
- Aco005291

MapMan bin: Carbohydrate metabolism > starch metabolism > granule initiation > initiation factor (PTST2)
Identifier: 3.2.1.1
Parent bin: Carbohydrate metabolism > starch metabolism > granule initiation
